A KEGG organism pathway
Organism: Sediminicoccus rosea (Prokaryotes > Bacteria > Alphaproteobacteria > Sediminicoccus)
Genes are placed on KEGG's reference pathway by orthology. The organism may not use every step.

Genes
- LHU95_03845: TolC family protein [K12340]
- LHU95_11140: TolC family outer membrane protein [K12340]
- LHU95_13820: TolC family protein [K12340]
- secD (LHU95_12280): protein translocase subunit SecD [K12257]
- secE (LHU95_17915): preprotein translocase subunit SecE [K03073]
- secG (LHU95_11810): preprotein translocase subunit SecG [K03075]
- secY (LHU95_17725): preprotein translocase subunit SecY [K03076]
- yajC (LHU95_10430): preprotein translocase subunit YajC [K03210]
- yidC (LHU95_11575): membrane protein insertase YidC [K03217]
- secA (LHU95_02475): preprotein translocase subunit SecA [K03070; EC 7.4.2.8]
- LHU95_03830: hypothetical protein [K03070; EC 7.4.2.8]
- ftsY (LHU95_01045): signal recognition particle-docking protein FtsY [K03110]
- secB (LHU95_01505): protein-export chaperone SecB [K03071]
- ffh (LHU95_15085): signal recognition particle protein [K03106; EC 3.6.5.4]
- LHU95_19865: twin-arginine translocase TatA/TatE family subunit [K03116]
- tatB (LHU95_06075): Sec-independent protein translocase protein TatB [K03117]
- tatC (LHU95_06080): twin-arginine translocase subunit TatC [K03118]
- vgrG (LHU95_03345): type VI secretion system tip protein VgrG [K11904]
- LHU95_03295: type VI secretion system tube protein Hcp [K11903]
- tssM (LHU95_03315): type VI secretion system membrane subunit TssM [K11891]
- tssL (LHU95_03320): type VI secretion system protein TssL, long form [K11892]
- tssH (LHU95_03290): type VI secretion system ATPase TssH [K11907]
- LHU95_09660: VWA domain-containing protein [K11912; EC 2.7.11.1]
- tagH (LHU95_03330): type VI secretion system-associated FHA domain protein TagH [K11913]

This pathway is Bacterial secretion system - Sediminicoccus rosea.
KEGG pathway srf03070
Class: Environmental Information Processing > Membrane transport
